158841.3 (emmamglass/ProbioticsAndWomensHealth): Sulfur metabolism
Organism: Leminorella richardii
10 reactions and 31 genes.
The model file names no subsystems; reactions are grouped by the subsystem or pathway that their identifiers have in BiGG, VMH, KEGG or MetaCyc, so a group may be only a fragment of its pathway.
Gene identifiers with a prefix, such as lri:NCTC12151_02828, appear to be sequence matches in KEGG and can belong to other species.

1. dimethyl sulfide:menaquinone oxidoreductase, EC 1.8.5.3
   Methyl sulfide + mql7 + H2O <=> DMSO + Menaquinol  (cytosol)
   Genes: lri:NCTC12151_02828 or lri:NCTC12151_03035 or wsu:WS1430 or lri:NCTC12151_01401 or lri:NCTC12151_02827 or lri:NCTC12151_01399 or lri:NCTC12151_03710 or lri:NCTC12151_01400 or dal:Dalk_4207 or cbla:CBLAS_0092 or baci:B1NLA3E_19160 or lri:NCTC12151_02829 or vfi:VF_A0082 or mmk:MU9_400 or lri:NCTC12151_03036 or csi:P262_03030 or hic:NTHIC486_01744 or lri:NCTC12151_03708 or lri:NCTC12151_03034 or lri:NCTC12151_03709 or spt:SPA1833

2. thiosulfate:6-decylubiquinone oxidoreductase, EC 1.8.5.2
   Decylubiquinone + 2 H2S2O3 <=> Decylubiquinol + Tetrathionate  (cytosol)
   Genes: clg:Calag_1231

3. 3'-Phospho-5'-Adenylyl Sulfate 3'-Phosphohydrolase, EC 3.1.3.7
   H2O + 3-phosphoadenylylsulfate => Phosphate + APS  (cytosol)
   Genes: lri:NCTC12151_03085

4. thiosulfate:cyanide sulfurtranserase, EC 2.8.1.1
   HCN + H2S2O3 <=> Thiocyanate + H+ + Sulfite  (cytosol)
   Genes: fad:CDH04_00965 or lri:NCTC12151_00227 or psel:GM415_06310

5. Sulfite:ferricytochrome-c oxidoreductase, EC 1.8.2.1
   H2O + Sulfite + 2 Cytochrome c3+ <=> Sulfate + 3 H+ + 2 Cytochrome c2+  (cytosol)
   Genes: cuh:BJN34_25440

6. hydrogen-sulfide:flavocytochrome c oxidoreductase, EC 1.8.2.3
   2 Cytochrome c3+ + H2S <=> S + 2 Cytochrome c2+ + H+  (cytosol)
   Genes: tho:SP60_06930

7. Phosphoadenylyl-Sulfate Reductase (Thioredoxin), EC 1.8.4.8
   3-phosphoadenylylsulfate + trdrd <=> Adenosine 3-5-bisphosphate + H+ + Sulfite + trdox  (cytosol)
   Genes: lri:NCTC12151_01215

8. alkanesulfonate, reduced-FMN:oxygen oxidoreductase, EC 1.14.14.5
   Alkanesulfonate + FMNH2 + O2 <=> FMN + H2O + Sulfite + RCHO  (cytosol)
   Genes: pam:PANA_1376

9. Sulfite Reductase (Ferredoxin), EC 1.8.7.1
   6 H+ + Sulfite + 6 Reducedferredoxin <=> 3 H2O + H2S + 6 Oxidizedferredoxin  (cytosol)
   Genes: ppn:Palpr_1617

10. L-Homocysteine Hydrogen-Sulfide-Lyase (Deaminating; 2-Oxobutanoate-Forming), EC 4.4.1.2
   H2O + Homocysteine => NH3 + H+ + 2-Oxobutyrate + H2S  (cytosol)